Organism: Oryza sativa Japonica Group
Source: MapMan bin assignment (MapMan store resource 541)

Genes assigned to this bin (1):
- LOC4326593 (uncharacterized LOC4326593)

MapMan bin: Protein biosynthesis > organelle machinery > plastidial ribosome biogenesis > large ribosomal subunit proteome > component bL31c
Identifier: 17.6.2.2.26
Parent bin: Protein biosynthesis > organelle machinery > plastidial ribosome biogenesis > large ribosomal subunit proteome
